Organism: Brucella anthropi ATCC 49188. Proteins placed by automatic annotation (unreviewed entries).

Member: enoyl-[acyl-carrier-protein] reductase (NADH) (EC 1.3.1.9). Genes: Oant_0535 (A6WWB2), Oant_0741 (A6WWV9)
  a 2,3-saturated acyl-[ACP] + NAD(+) = a (2E)-enoyl-[ACP] + NADH + H(+) [RHEA:10240]
Member: 3-oxoacyl-[acyl-carrier-protein] reductase (EC 1.1.1.100). Genes: Oant_0571 (A6WWE8)
  a (3R)-hydroxyacyl-[ACP] + NADP(+) = a 3-oxoacyl-[ACP] + NADPH + H(+) [RHEA:17397]
Member: beta-ketoacyl-[acyl-carrier-protein] synthase I (EC 2.3.1.41); beta-ketoacyl-[acyl-carrier-protein] synthase II (EC 2.3.1.179). Genes: Oant_0573 (A6WWF0)
  a fatty acyl-[ACP] + malonyl-[ACP] + H(+) = a 3-oxoacyl-[ACP] + holo-[ACP] + CO2 [RHEA:22836]
  (9Z)-hexadecenoyl-[ACP] + malonyl-[ACP] + H(+) = 3-oxo-(11Z)-octadecenoyl-[ACP] + holo-[ACP] + CO2 [RHEA:55040]
Other members. Genes: acpP (Oant_0225, A6WVF2), acpP (Oant_0572, A6WWE9), Oant_2273 (A6X185)

Pathway: fatty acid biosynthesis (lipid metabolism) in Brucella anthropi ATCC 49188.
